Urea cycle in Roseibium marinum

Class: Nitrogen metabolism. Proteins placed by automatic annotation (unreviewed entries).

Sub-pathway: L-ornithine and urea from L-arginine
Step 1 of 1: arginase (EC 3.5.3.1). Genes: CLV41_102340 (A0A2S3UZ14)
  L-arginine + H2O = urea + L-ornithine [RHEA:20569]
